Pyridoxine 5'-phosphate biosynthesis in Pontibacter mucosus

Class: Cofactor biosynthesis. Proteins placed by automatic annotation (unreviewed entries).

Sub-pathway: pyridoxine 5'-phosphate from D-erythrose 4-phosphate
Step 5 of 5: pyridoxine 5'-phosphate synthase (EC 2.6.99.2). Genes: pdxJ (C8N40_101612, A0A2T5YU23)
  3-amino-2-oxopropyl phosphate + 1-deoxy-D-xylulose 5-phosphate = pyridoxine 5'-phosphate + phosphate + 2 H2O + H(+) [RHEA:15265]
